# Phosphonate and phosphinate metabolism - Neodiprion fabricii
KEGG pathway nfb00440
Organism: Neodiprion fabricii (Eukaryotes > Animals > Insects > Hymenoptera)
Genes are placed on KEGG's reference pathway by orthology. The organism may not use every step.
Class: Metabolism > Metabolism of other amino acids

Reactions:
2-Aminoethylphosphonate => CMP-2-aminoethylphosphonate. CTP + 2-Aminoethylphosphonate <=> Diphosphate + CMP-2-aminoethylphosphonate (R04247, EC 2.7.7.14). Catalysed by ethanolamine-phosphate cytidylyltransferase: Pect (124176341).
CMP-2-aminoethylphosphonate => Diacylglyceryl-2-aminoethylphosphonate. CMP-2-aminoethylphosphonate + 1,2-Diacyl-sn-glycerol <=> CMP + Diacylglyceryl-2-aminoethylphosphonate (R04920, EC 2.7.8.1). Catalysed by ethanolaminephosphotransferase: 124177793; choline/ethanolamine phosphotransferase: bbc (124184269).
N-Trimethyl-2-aminoethylphosphonate => CMP-N-trimethyl-2-aminoethylphosphonate. CTP + N-Trimethyl-2-aminoethylphosphonate <=> Diphosphate + CMP-N-trimethyl-2-aminoethylphosphonate (R02590, EC 2.7.7.15). Catalysed by choline-phosphate cytidylyltransferase: 124183731.
CMP-N-trimethyl-2-aminoethylphosphonate => Diacylglyceryl-N-trimethyl-2-aminoethylphosphonate. CMP-N-trimethyl-2-aminoethylphosphonate + 1,2-Diacyl-sn-glycerol <=> CMP + Diacylglyceryl-N-trimethyl-2-aminoethylphosphonate (R04922, EC 2.7.8.2). Catalysed by choline/ethanolamine phosphotransferase: bbc.
